Organism: Chenopodium quinoa
Source: MapMan bin assignment (PLAZA 5.0)

Genes assigned to this bin (12):
- AUR62005067
- AUR62012665
- AUR62014514
- AUR62015698
- AUR62021989
- AUR62030951
- AUR62031073
- AUR62038022
- LOC110693671 (triose phosphate/phosphate translocator, chloroplastic-like)
- LOC110700382 (phosphoenolpyruvate/phosphate translocator 1, chloroplastic-like)
- LOC110721006 (glucose-6-phosphate/phosphate translocator 2, chloroplastic-like)
- LOC110736984 (phosphoenolpyruvate/phosphate translocator 2, chloroplastic-like)

MapMan bin: Solute transport > carrier-mediated transport > DMT superfamily > NST-TPT group > phosphometabolite transporter (TPT/PPT/GPT/XPT)
Identifier: 24.2.1.1.1
Parent bin: Solute transport > carrier-mediated transport > DMT superfamily > NST-TPT group
